EMBL GEMs Sphingobium herbicidovorans MH: NAD Metabolism
Organism: Sphingobium herbicidovorans MH
4 reactions and 3 genes.
The model file names no subsystems; reactions are grouped by the subsystem or pathway that their identifiers have in BiGG, VMH, KEGG or MetaCyc, so a group may be only a fragment of its pathway.

1. Nicotinate-mononucleotide adenylyltransferase (NADS2), EC 6.3.5.1
   ATP + Deamino-NAD+ + L-Glutamine + H2O => AMP + L-Glutamate + H+ + Nicotinamide adenine dinucleotide + Diphosphate  (cytosol)
   Genes: WP_037467355.1 or WP_037468822.1

2. Nicotinamide ribonucleotide phosphohydrolase (NMNHYD), EC 3.1.3.5
   H2O + NMN => Phosphate + N Ribosylnicotinamide C11H15N2O5  (cytosol)
   Genes: WP_037464165.1

3. Nicotinate D-ribonucleotide synthase (ATP) (NICRNS), EC 2.7.1.173
   ATP + Nicotinate D-ribonucleoside => ADP + H+ + Nicotinate D-ribonucleotide  (cytosol)
   Genes: WP_037464165.1

4. 5'-nucleotidase (NT5C), EC 3.1.3.5
   H2O + Nicotinate D-ribonucleotide => Phosphate + Nicotinate D-ribonucleoside  (cytosol)

Genes: WP_037467355.1, WP_037468822.1, WP_037464165.1